A KEGG organism pathway
Organism: Bos indicus (zebu cattle) (Eukaryotes > Animals > Mammals > Artiodactyla)
The steps and any description are KEGG's general ones. This genome's genes are matched to them by orthology.

Interactions and regulation (reference wiring, genes placed by orthology)
- RSPO1 group (RSPO1, RSPO2, RSPO3, RSPO4) is linked to LGR4/LGR5 (relation type not given).
- RSPO1 group inhibits RNF43.
- RNF43 inhibits FZD2 group (FZD2, FZD3, FZD4, FZD8, FZD5, FZD6, FZD1, FZD7, FZD10, FZD9, 109575114 [FZD3]).
- FZD2 group acts indirectly on DVL3/DVL1/DVL2.
- DVL3/DVL1/DVL2 binds CSNK2A1/CSNK2A2/CSNK2B.
- PORCN activates WNT2B group (WNT2B, WNT2, WNT3A, WNT3, WNT4, WNT5B, WNT5A, WNT6, WNT7B, WNT7A, WNT8A, WNT8B, WNT9A, WNT10B, WNT10A, WNT11, WNT1).
- WNT2B group activates FZD2 group and LRP5/LRP6.
- LRP5/LRP6 binds FZD2 group.
- CER1 inhibits WNT2B group.
- NOTUM inhibits WNT2B group.
- SERPINF1 inhibits LRP5/LRP6.
- SFRP1 group (SFRP1, SFRP2, FRZB, SFRP4, SFRP5) inhibits WNT2B group and FZD2 group.
- CXXC4 inhibits DVL3/DVL1/DVL2.
- FRAT1/FRAT2 binds DVL3/DVL1/DVL2.
- PRKACB/PRKACA binds PSEN1.
- PRKACB/PRKACA phosphorylates CTNNB1.
- PSEN1 activates CTNNB1.
- CTNNB1 activates TCF7 group (TCF7, TCF7L1, TCF7L2, LEF1).
- TCF7 group induces expression of MYC, JUN, FOSL1, CCND1/CCND2/CCND3, PPARD and MMP7.
- CSNK1A1/109555032 [CSNK1A]/109555033 [CSNK1A] binds AXIN1 and CTNNB1.
- AXIN1 binds CSNK1E, DVL3/DVL1/DVL2, APC2/APC and CTNNB1.
- APC2/APC binds CTNNB1 and DVL3/DVL1/DVL2.
- LZTS2 inhibits CTNNB1.
- MAP3K7 phosphorylates NLK.
- NLK inhibits TCF7 group by phosphorylation.
- CHD8 inhibits CTNNB1.
- RUVBL1 binds TCF7 group and CTNNB1.
- SMAD4 activates TCF7 group.
- EP300/CREBBP binds TCF7 group.
- WIF1 inhibits WNT2B group.
- DKK1/DKK4/DKK2 inhibits LRP5/LRP6.
- SOST inhibits LRP5/LRP6.
- BAMBI activates LRP5/LRP6 and FZD2 group by binding.
- BAMBI activates DVL3/DVL1/DVL2.
- APCDD1L/APCDD1 inhibits WNT2B group and LRP5/LRP6.
- NKD1 activates DVL3/DVL1/DVL2.
- NKD1 inhibits DVL3/DVL1/DVL2.
- DVL3/DVL1/DVL2 acts indirectly on RAC1/RAC2/RAC3.
- DVL3/DVL1/DVL2 binds VANGL1/VANGL2 and PRICKLE3 group (PRICKLE3, PRICKLE1, PRICKLE2, PRICKLE4).
- PRICKLE3 group binds VANGL1/VANGL2.
- RAC1/RAC2/RAC3 activates MAPK8/MAPK10/MAPK9.
- SENP2 inhibits DVL3/DVL1/DVL2.
- TP53 acts indirectly on SIAH1/109555039 [SIAH1]/109559268 [SIAH1].
- SIAH1/109555039 [SIAH1]/109559268 [SIAH1] binds CACYBP and CTNNB1.
- CACYBP binds SKP1.
- SKP1 binds TBL1X/TBL1XR1.
- TBL1X/TBL1XR1 binds APC2/APC.
- TBL1X/TBL1XR1 ubiquitinates CTNNB1.
- APC2/APC binds SKP1.
- BTRC/FBXW11 ubiquitinates CTNNB1.
- BTRC/FBXW11 binds SKP1.
- SKP1 binds CUL1.
- CUL1 binds RBX1.
- CTNNBIP1 inhibits CTNNB1.
- MCC inhibits CCAR2.
- CCAR2 inhibits SIRT1.
- SIRT1 inhibits CTNNB1.
- SOX17 inhibits TCF7 group.
- CTBP1/CTBP2 inhibits TCF7 group.
- TLE6 group (TLE6, TLE4, TLE1, TLE3, TLE7) inhibits TCF7 group.
- CTNND2 inhibits TCF7 group.
- RHOA acts indirectly on MAPK8/MAPK10/MAPK9.
- RHOA dissociates from DAAM1/DAAM2.
- RHOA activates ROCK2.
- DAAM1/DAAM2 binds DVL3/DVL1/DVL2.
- WNT11 activates FZD2 group.
- FZD2 group binds GPC4, ROR1/ROR2 and RYK.
- INVS binds DVL3/DVL1/DVL2.
- WNT5B/WNT5A activates FZD2 group.
- FZD2 group acts indirectly on PLCB3 group (PLCB3, PLCB2, PLCB1, PLCB4).
- PLCB3 group is linked to CAMK2G group (CAMK2G, CAMK2B, CAMK2D, CAMK2A), PPP3CB group (PPP3CB, PPP3CA, PPP3CC, PPP3R2, PPP3R1) and PRKCA/PRKCB/PRKCG via Calcium cation.
- PPP3CB group dephosphorylates NFATC1 group (NFATC1, NFATC2, NFATC3, NFATC4).

Genes
- BTRC (109553040): F-box/WD repeat-containing protein 1A isoform X1 [K03362]
- TCF7L2 (109553057): transcription factor 7-like 2 isoform X1 [K04491]
- SFRP5 (109553191): secreted frizzled-related protein 5 [K02222]
- FRAT2 (109553193): GSK-3-binding protein FRAT2 [K03096]
- DKK1 (109553197): dickkopf-related protein 1 [K02165]
- FRAT1 (109553209): proto-oncogene FRAT1 [K03069]
- DKK4 (109553354): dickkopf-related protein 4 [K02165]
- SFRP1 (109553510): secreted frizzled-related protein 1 [K02166]
- CAMK2G (109553698): calcium/calmodulin-dependent protein kinase type II subunit gamma isoform X1 [K04515; EC 2.7.11.17]
- PPP3CB (109553732): serine/threonine-protein phosphatase 2B catalytic subunit beta isoform isoform X1 [K04348; EC 3.1.3.16]
- MAPK8 (109553773): mitogen-activated protein kinase 8 isoform X1 [K04440; EC 2.7.11.24]
- SIRT1 (109553808): NAD-dependent protein deacetylase sirtuin-1 isoform X1 [K11411; EC 2.3.1.286]
- FZD4 (109554353): frizzled-4 [K02354]
- PLCB3 (109554384): 1-phosphatidylinositol 4,5-bisphosphate phosphodiesterase beta-3 [K05858; EC 3.1.4.11]
- LRP5 (109554405): low-density lipoprotein receptor-related protein 5 isoform X1 [K03068]
- CCND1 (109554439): G1/S-specific cyclin-D1 [K04503]
- FOSL1 (109554630): fos-related antigen 1 [K04502]
- 109555032: casein kinase I isoform X1 [K08957; EC 2.7.11.1]
- 109555033: casein kinase I-like [K08957; EC 2.7.11.1]
- 109555039: E3 ubiquitin-protein ligase SIAH1-like [K04506; EC 2.3.2.27]
- PRICKLE3 (109555336): LOW QUALITY PROTEIN: prickle-like protein 3 [K04511]
- GPC4 (109555359): glypican-4 [K08110]
- PORCN (109555475): protein-serine O-palmitoleoyltransferase porcupine isoform X1 [K00181; EC 2.3.1.250]
- TBL1X (109555593): transducin (beta)-like 1 [K04508]
- VANGL1 (109555881): vang-like protein 1 isoform X1 [K04510]
- WNT2B (109555924): protein Wnt-2b [K00182]
- ROR1 (109556206): inactive tyrosine-protein kinase transmembrane receptor ROR1 [K05122; EC 2.7.10.1]
- JUN (109556235): transcription factor AP-1 [K04448]
- RSPO1 (109556487): R-spondin-1 [K19471]
- PRKACB (109556827): LOW QUALITY PROTEIN: cAMP-dependent protein kinase catalytic subunit beta [K04345; EC 2.7.11.11]
- SENP2 (109557234): sentrin-specific protease 2 isoform X1 [K03345; EC 3.4.22.68]
- SFRP4 (109557397): secreted frizzled-related protein 4 [K02185]
- WNT2 (109557407): protein Wnt-2 [K00182]
- CAMK2B (109557541): calcium/calmodulin-dependent protein kinase type II subunit beta isoform X1 [K04515; EC 2.7.11.17]
- CUL1 (109557757): LOW QUALITY PROTEIN: cullin-1 [K03347]
- TBL1XR1 (109557929): F-box-like/WD repeat-containing protein TBL1XR1 isoform X1 [K04508]
- FZD1 (109558182): frizzled-1 [K02432]
- LGR5 (109558303): leucine-rich repeat-containing G-protein coupled receptor 5 [K04308]
- WNT7B (109558644): protein Wnt-7b [K00572]
- WNT1 (109558697): proto-oncogene Wnt-1 [K03209]
- WNT10B (109559150): protein Wnt-10b [K01357]
- PRICKLE1 (109559207): LOW QUALITY PROTEIN: prickle-like protein 1 [K04511]
- WIF1 (109559267): wnt inhibitory factor 1 [K01691]
- 109559268: E3 ubiquitin-protein ligase SIAH1-like [K04506; EC 2.3.2.27]
- RAC2 (109559531): ras-related C3 botulinum toxin substrate 2 [K07860]
- LRP6 (109559652): low-density lipoprotein receptor-related protein 6 isoform X1 [K03068]
- CCND2 (109559745): G1/S-specific cyclin-D2 [K10151]
- WNT5B (109559776): protein Wnt-5b [K00444]
- CSNK1E (109559812): casein kinase I [K08960; EC 2.7.11.1]
- CBY1 (109559817): protein chibby homolog 1 isoform X1 [K23402]
- RBX1 (109559850): E3 ubiquitin-protein ligase RBX1 [K03868; EC 2.3.2.32]
- EP300 (109559852): LOW QUALITY PROTEIN: histone acetyltransferase p300 [K04498; EC 2.3.1.48]
- RYK (109560195): tyrosine-protein kinase RYK isoform X1 [K05128; EC 2.7.10.1]
- CAMK2D (109560236): calcium/calmodulin-dependent protein kinase type II subunit delta isoform X1 [K04515; EC 2.7.11.17]
- LEF1 (109560266): lymphoid enhancer-binding factor 1 isoform X1 [K04492]
- DKK2 (109560271): dickkopf-related protein 2 [K02165]
- CXXC4 (109560283): LOW QUALITY PROTEIN: CXXC-type zinc finger protein 4 [K03344]
- PPP3CA (109560300): serine/threonine-protein phosphatase 2B catalytic subunit alpha isoform isoform X1 [K04348; EC 3.1.3.16]
- MAPK10 (109560650): mitogen-activated protein kinase 10 isoform X1 [K04440; EC 2.7.11.24]
- CTBP1 (109560714): C-terminal-binding protein 1 [K04496; EC 1.1.1.428]
- WNT9A (109560806): protein Wnt-9a [K01064]
- WNT8A (109561268): protein Wnt-8a [K00714]
- MAPK9 (109561331): mitogen-activated protein kinase 9 isoform X1 [K04440; EC 2.7.11.24]
- WNT3A (109561352): protein Wnt-3a [K00312]
- PRKACA (109561498): cAMP-dependent protein kinase catalytic subunit alpha [K04345; EC 2.7.11.11]
- TLE6 (109561781): transducin-like enhancer protein 6 isoform X1 [K04497]
- APC2 (109561990): adenomatous polyposis coli protein 2 [K02085]
- TCF7 (109562015): transcription factor 7 isoform X1 [K02620]
- SKP1 (109562016): S-phase kinase-associated protein 1 [K03094]
- CSNK1A1 (109562188): casein kinase I isoform X1 [K08957; EC 2.7.11.1]
- CAMK2A (109562200): calcium/calmodulin-dependent protein kinase type II subunit alpha [K04515; EC 2.7.11.17]
- CER1 (109562677): cerberus [K01645]
- DVL3 (109562775): segment polarity protein dishevelled homolog DVL-3 [K02353]
- FZD3 (109562801): frizzled-3 [K02329]
- TLE4 (109562982): transducin-like enhancer protein 4 isoform X1 [K04497]
- TLE1 (109562985): transducin-like enhancer protein 1 isoform X1 [K04497]
- INVS (109563085): inversin isoform X1 [K19626]
- PPP3CC (109563107): serine/threonine-protein phosphatase 2B catalytic subunit gamma isoform isoform X1 [K04348; EC 3.1.3.16]
- CCAR2 (109563111): cell cycle and apoptosis regulator protein 2 isoform X1 [K25816]
- ROR2 (109563275): tyrosine-protein kinase transmembrane receptor ROR2 isoform X1 [K05123; EC 2.7.10.1]
- PPP3R2 (109563306): calcineurin subunit B type 2 [K06268]
- RSPO3 (109563749): R-spondin-3 [K23098]
- MAP3K7 (109563902): mitogen-activated protein kinase kinase kinase 7 [K04427; EC 2.7.11.25]
- MCC (109564161): colorectal mutant cancer protein [K26734]
- TLE3 (109564187): transducin-like enhancer protein 3 [K04497]
- NFATC4 (109564198): LOW QUALITY PROTEIN: nuclear factor of activated T-cells, cytoplasmic 4 [K17334]
- APC (109564604): adenomatous polyposis coli protein isoform X1 [K02085]
- SMAD3 (109564704): mothers against decapentaplegic homolog 3 [K23605]
- CHD8 (109564847): LOW QUALITY PROTEIN: chromodomain-helicase-DNA-binding protein 8 [K04494; EC 5.6.2.-]
- PLCB2 (109564927): LOW QUALITY PROTEIN: 1-phosphatidylinositol 4,5-bisphosphate phosphodiesterase beta-2 [K05858; EC 3.1.4.11]
- DAAM1 (109565205): disheveled-associated activator of morphogenesis 1 [K04512]
- PSEN1 (109565317): presenilin-1 isoform X1 [K04505; EC 3.4.23.-]
- TCF7L1 (109565564): transcription factor 7-like 1 [K04490]
- FRZB (109565793): secreted frizzled-related protein 3 [K25481]
- PPP3R1 (109566227): calcineurin subunit B type 1 [K06268]
- ROCK2 (109566382): rho-associated protein kinase 2 isoform X1 [K17388; EC 2.7.11.39]
- CSNK2A1 (109567333): casein kinase II subunit alpha [K03097; EC 2.7.11.1]
- NFATC2 (109567554): nuclear factor of activated T-cells, cytoplasmic 2 isoform X1 [K17332]
- FZD8 (109567602): LOW QUALITY PROTEIN: frizzled-8 [K02375]
- APCDD1L (109567665): protein APCDD1-like [K25812]
- RSPO4 (109567670): R-spondin-4 [K23099]
- PLCB1 (109567852): 1-phosphatidylinositol 4,5-bisphosphate phosphodiesterase beta-1 isoform X1 [K05858; EC 3.1.4.11]
- PLCB4 (109567854): 1-phosphatidylinositol 4,5-bisphosphate phosphodiesterase beta-4 isoform X1 [K05858; EC 3.1.4.11]
- BAMBI (109568010): BMP and activin membrane-bound inhibitor homolog [K10162]
- SOX17 (109568529): transcription factor SOX-17 [K04495]
- FZD6 (109568539): frizzled-6 [K02376]
- MYC (109568594): myc proto-oncogene protein [K04377]
- CCN4 (109568686): WNT1-inducible-signaling pathway protein 1 [K22471]
- RSPO2 (109568688): R-spondin-2 isoform X1 [K23097]
- MMP7 (109569205): matrilysin [K01397; EC 3.4.24.23]
- FZD7 (109569613): frizzled-7 [K02432]
- LGR4 (109569617): leucine-rich repeat-containing G-protein coupled receptor 4 [K04309]
- WNT11 (109569843): protein Wnt-11 [K01384]
- FZD5 (109570198): frizzled-5 [K02375]
- DVL1 (109570328): segment polarity protein dishevelled homolog DVL-1 isoform X1 [K02353]
- CACYBP (109570578): calcyclin-binding protein [K04507]
- CTNNBIP1 (109570689): beta-catenin-interacting protein 1 [K04493]
- WNT6 (109570782): protein Wnt-6 [K00445]
- WNT10A (109570791): protein Wnt-10a [K01357]
- SFRP2 (109571482): secreted frizzled-related protein 2 [K02176]
- FZD10 (109571551): frizzled-10 [K02842]
- NFATC3 (109572084): nuclear factor of activated T-cells, cytoplasmic 3 isoform X1 [K17333]
- CSNK2A2 (109572558): casein kinase II subunit alpha' isoform X1 [K03097; EC 2.7.11.1]
- SIAH1 (109572684): E3 ubiquitin-protein ligase SIAH1 isoform X1 [K04506; EC 2.3.2.27]
- NKD1 (109572972): protein naked cuticle homolog 1 [K03213]
- PRKCG (109572998): protein kinase C gamma type [K19663; EC 2.7.11.13]
- TLE7 (109573039): transducin-like enhancer protein 4 [K04497]
- PRKCA (109573366): protein kinase C alpha type [K02677; EC 2.7.11.13]
- WNT3 (109573450): proto-oncogene Wnt-3 [K00312]
- SOST (109573843): sclerostin [K16834]
- DVL2 (109573933): LOW QUALITY PROTEIN: segment polarity protein dishevelled homolog DVL-2 [K02353]
- NLK (109574074): serine/threonine-protein kinase NLK [K04468; EC 2.7.11.24]
- RNF43 (109574133): E3 ubiquitin-protein ligase RNF43 [K15694; EC 2.3.2.27]
- SERPINF1 (109574231): pigment epithelium-derived factor [K19614]
- TP53 (109574238): cellular tumor antigen p53 [K04451]
- RAC3 (109574290): ras-related C3 botulinum toxin substrate 3 [K07861]
- FZD2 (109574394): frizzled-2 [K02235]
- NOTUM (109574480): palmitoleoyl-protein carboxylesterase NOTUM isoform X1 [K19882; EC 3.1.1.98]
- FBXW11 (109574833): F-box/WD repeat-containing protein 11 isoform X1 [K03362]
- CTNND2 (109575070): catenin delta-2 [K23491]
- 109575114: frizzled 3 [K02329]
- CCDC88C (109575352): protein Daple isoform X1 [K25811]
- CTNNB1 (109576112): catenin beta-1 [K02105]
- WNT4 (109576138): protein Wnt-4 [K00408]
- RHOA (109576171): transforming protein RhoA [K04513]
- WNT5A (109576252): protein Wnt-5a [K00444]
- RUVBL1 (109576276): ruvB-like 1 [K04499; EC 5.6.2.4]
- PRICKLE2 (109576311): prickle-like protein 2 [K04511]
- WNT7A (109576501): protein Wnt-7a [K00572]
- DAAM2 (109576992): disheveled-associated activator of morphogenesis 2 isoform X1 [K04512]
- PRICKLE4 (109577122): prickle-like protein 4 [K04511]
- CCND3 (109577151): G1/S-specific cyclin-D3 isoform X1 [K10152]
- CSNK2B (109577169): casein kinase II subunit beta [K03115]
- PPARD (109577192): peroxisome proliferator-activated receptor delta isoform X1 [K04504]
- NFATC1 (109577750): nuclear factor of activated T-cells, cytoplasmic 1 isoform X1 [K04446]
- SMAD4 (109577834): mothers against decapentaplegic homolog 4 [K04501]
- APCDD1 (109577881): protein APCDD1 [K25812]
- FZD9 (109578168): frizzled-9 [K02842]
- RAC1 (109578192): ras-related C3 botulinum toxin substrate 1 [K04392]
- CREBBP (109578349): CREB-binding protein [K04498; EC 2.3.1.48]
- AXIN1 (109578518): axin-1 isoform X1 [K02157]
- PRKCB (109578560): protein kinase C beta type isoform X1 [K19662; EC 2.7.11.13]
- VANGL2 (109578597): vang-like protein 2 [K04510]
- WNT8B (109578990): protein Wnt-8b [K00714]
- CTBP2 (109579110): C-terminal-binding protein 2 isoform X1 [K04496; EC 1.1.1.428]
- LZTS2 (109579132): leucine zipper putative tumor suppressor 2 isoform X1 [K26471]

Compounds on the reference map, across all species
Calcium cation

The pathway described above: Wnt signaling pathway - Bos indicus (zebu cattle)
KEGG pathway biu04310
Class: Environmental Information Processing > Signal transduction

Wnt proteins are secreted morphogens that are required for basic developmental processes, such as cell-fate specification, progenitor-cell proliferation and the control of asymmetric cell division, in many different species and organs. There are at least three different Wnt pathways: the canonical pathway, the planar cell polarity (PCP) pathway and the Wnt/Ca2+ pathway. In the canonical Wnt pathway, the major effect of Wnt ligand binding to its receptor is the stabilization of cytoplasmic beta-catenin through inhibition of the bea-catenin degradation complex. Beta-catenin is then free to enter the nucleus and activate Wnt-regulated genes through its interaction with TCF (T-cell factor) family transcription factors and concomitant recruitment of coactivators. Planar cell polarity (PCP) signaling leads to the activation of the small GTPases RHOA (RAS homologue gene-family member A) and RAC1, which activate the stress kinase JNK (Jun N-terminal kinase) and ROCK (RHO-associated coiled-coil-containing protein kinase 1) and leads to remodelling of the cytoskeleton and changes in cell adhesion and motility. WNT-Ca2+ signalling is mediated through G proteins and phospholipases and leads to transient increases in cytoplasmic free calcium that subsequently activate the kinase PKC (protein kinase C) and CAMKII (calcium calmodulin mediated kinase II) and the phosphatase calcineurin.

Related pathways
- MAPK signaling pathway; Cell cycle; p53 signaling pathway; Ubiquitin mediated proteolysis; TGF-beta signaling pathway; Focal adhesion; Adherens junction; Alzheimer disease
